Efferocytosis - Roseovarius pelagicus
KEGG pathway rpel04148
Organism: Roseovarius pelagicus (Prokaryotes > Bacteria > Alphaproteobacteria > Roseovarius)
Projected from a reference pathway through KEGG orthologs, so not all of it need apply to this organism.
Class: Cellular Processes > Transport and catabolism

## Genes
  rocF (N7U68_03615): arginase [K01476; EC 3.5.3.1]
  N7U68_08290: type III PLP-dependent enzyme [K01581; EC 4.1.1.17]
  petA (N7U68_14065): ubiquinol-cytochrome c reductase iron-sulfur subunit [K00411; EC 7.1.1.8]
  petA (N7U68_20625): ubiquinol-cytochrome c reductase iron-sulfur subunit [K00411; EC 7.1.1.8]
